AGORA2 Staphylococcus succinus SNUC 1280: Thiamine metabolism
Organism: Staphylococcus succinus SNUC 1280
11 reactions and 13 genes.

1. 4-amino-5-hydroxymethyl-2-methylpyrimidine synthetase (AHMMPS)
   5-amino-1-(5-phospho-D-ribosyl)imidazole + H2O → 4-Amino-5-hydroxymethyl-2-methylpyrimidine + glycolaldehyde + 0.5 O2 + phosphate  (cytosol)
   Genes: BU060_RS04290
   MetaNetX MNXR80464

2. hydroxymethylpyrimidine kinase (ATP) (HMPK1), EC 2.7.1.49
   4-Amino-5-hydroxymethyl-2-methylpyrimidine + ATP → 4-Amino-2-methyl-5-phosphomethylpyrimidine + ADP + H+  (cytosol)
   Genes: BU060_RS02300
   MetaNetX MNXR2985

3. phosphomethylpyrimidine kinase (PMPK), EC 2.7.4.7
   4-Amino-2-methyl-5-phosphomethylpyrimidine + ATP → 2-Methyl-4-amino-5-hydroxymethylpyrimidine diphosphate + ADP  (cytosol)
   Genes: BU060_RS02300
   MetaNetX MNXR69768

4. thiamine-phosphate diphosphorylase (TMPPP), EC 2.5.1.3
   2-Methyl-4-amino-5-hydroxymethylpyrimidine diphosphate + 4-Methyl-5-(2-phosphoethyl)-thiazole + H+ → Diphosphate + Thiamin monophosphate  (cytosol)
   Genes: BU060_RS02290
   MetaNetX MNXR55960

5. 4-amino-2-methyl-5-phosphomethylpyrimidine synthetase (AMPMS2)
   5-amino-1-(5-phospho-D-ribosyl)imidazole + H2O + NAD+ → 4-Amino-2-methyl-5-phosphomethylpyrimidine + 2 Formate + 3 H+ + NADH  (cytosol)
   MetaNetX MNXR68362

6. Glycine oxidase (GLYO), EC 1.4.3.19
   Glycine + O2 → Hydrogen peroxide + Iminoglycine  (cytosol)
   Genes: BU060_RS05890
   MetaNetX MNXR94114

7. Glycine oxidase (GLYO1), EC 1.4.3.19, 1.4.3.3
   Glycine + H2O + O2 → glyoxylate + Hydrogen peroxide + Ammonium  (cytosol)
   Genes: BU060_RS05890

8. thiazole phosphate synthesis (THZPSN)
   ATP + L-cysteine + 1-deoxy-D-xylulose 5-phosphate + L-tyrosine → 4-Hydroxy-benzyl alcohol + 4-Methyl-5-(2-phosphoethyl)-thiazole + L-alanine + AMP + CO2 + H2O + H+ + Diphosphate  (cytosol)
   Genes: unknown gene and (BU060_RS08175 or BU060_RS00065) and BU060_RS05900 and (BU060_RS05905 or BU060_RS09035) and unknown gene and BU060_RS05895
   MetaNetX MNXR69971

9. Thiamin Pyrophosphokinase (Ec 2.7.6.2) (TMDPK)
   ATP + Thiamin → AMP + H+ + Thiamine diphosphate  (cytosol)
   Genes: BU060_RS00745
   KEGG R00619; MetaNetX MNXR104886

10. thiaminase (TMN), EC 3.5.99.2
   H2O + Thiamin → 4-Amino-5-hydroxymethyl-2-methylpyrimidine + 4-Methyl-5-(2-hydroxyethyl)-thiazole + H+  (cytosol)
   Genes: BU060_RS02305
   MetaNetX MNXR5106

11. hydroxyethylthiazole kinase (HETZK), EC 2.7.1.50
   4-Methyl-5-(2-hydroxyethyl)-thiazole + ATP → 4-Methyl-5-(2-phosphoethyl)-thiazole + ADP + H+  (cytosol)
   Genes: BU060_RS02295
   MetaNetX MNXR2946